Organism: Capsella rubella
Source: PlantRegMap (part 1 of 5)
Method: promoter scan with the factor's binding motif, no further support

Genes with the motif in their promoter (7100):
Carubv10018225m.g, Carubv10014501m.g, Carubv10003371m.g, Carubv10024433m.g, Carubv10002490m.g, Carubv10007730m.g, Carubv10022497m.g, Carubv10017361m.g, Carubv10006172m.g, Carubv10013891m.g, Carubv10022302m.g, Carubv10018185m.g, Carubv10022873m.g, Carubv10015431m.g, Carubv10004014m.g, Carubv10001497m.g, Carubv10013472m.g, Carubv10005750m.g, Carubv10008580m.g, Carubv10013293m.g, Carubv10007460m.g, Carubv10015640m.g, Carubv10012966m.g, Carubv10015947m.g, Carubv10000732m.g,
Carubv10003865m.g, Carubv10022762m.g, Carubv10001921m.g, Carubv10020323m.g, Carubv10022317m.g, Carubv10024827m.g, Carubv10007748m.g, Carubv10025885m.g, Carubv10024211m.g, Carubv10000089m.g, Carubv10016545m.g, Carubv10024159m.g, Carubv10011607m.g, Carubv10014243m.g, Carubv10023851m.g, Carubv10024415m.g, Carubv10016639m.g, Carubv10025435m.g, Carubv10000442m.g, Carubv10021601m.g, Carubv10005824m.g, Carubv10025780m.g, Carubv10017564m.g, Carubv10019493m.g, Carubv10022612m.g,
Carubv10025229m.g, Carubv10018738m.g, Carubv10028422m.g, Carubv10006758m.g, Carubv10005431m.g, Carubv10020684m.g, Carubv10020192m.g, Carubv10019489m.g, Carubv10016436m.g, Carubv10017375m.g, Carubv10022574m.g, Carubv10000836m.g, Carubv10025168m.g, Carubv10016584m.g, Carubv10019491m.g, Carubv10001824m.g, Carubv10001513m.g, Carubv10024577m.g, Carubv10014816m.g, Carubv10022888m.g, Carubv10023030m.g, Carubv10027538m.g, Carubv10022131m.g, Carubv10020593m.g, Carubv10018052m.g,
Carubv10009370m.g, Carubv10018331m.g, Carubv10022773m.g, Carubv10006471m.g, Carubv10022647m.g, Carubv10011867m.g, Carubv10000897m.g, Carubv10027875m.g, Carubv10026602m.g, Carubv10003675m.g, Carubv10014376m.g, Carubv10022837m.g, Carubv10006919m.g, Carubv10026013m.g, Carubv10025383m.g, Carubv10027142m.g, Carubv10008265m.g, Carubv10003251m.g, Carubv10003561m.g, Carubv10007358m.g, Carubv10001860m.g, Carubv10007218m.g, Carubv10022498m.g, Carubv10021141m.g, Carubv10015024m.g,
Carubv10003392m.g, Carubv10006079m.g, Carubv10003325m.g, Carubv10004789m.g, Carubv10008955m.g, Carubv10012927m.g, Carubv10011472m.g, Carubv10004089m.g, Carubv10005277m.g, Carubv10010746m.g, Carubv10022751m.g, Carubv10020555m.g, Carubv10023928m.g, Carubv10017781m.g, Carubv10003201m.g, Carubv10013422m.g, Carubv10024752m.g, Carubv10005601m.g, Carubv10012146m.g, Carubv10007794m.g, Carubv10028289m.g, Carubv10023930m.g, Carubv10016026m.g, Carubv10026021m.g, Carubv10023665m.g,
Carubv10020795m.g, Carubv10023955m.g, Carubv10019785m.g, Carubv10021632m.g, Carubv10019428m.g, Carubv10005645m.g, Carubv10001583m.g, Carubv10011866m.g, Carubv10009409m.g, Carubv10003851m.g, Carubv10002457m.g, Carubv10004093m.g, Carubv10014219m.g, Carubv10012854m.g, Carubv10015880m.g, Carubv10002303m.g, Carubv10005164m.g, Carubv10007211m.g, Carubv10002118m.g, Carubv10014214m.g, Carubv10002423m.g, Carubv10008422m.g, Carubv10014099m.g, Carubv10021027m.g, Carubv10008288m.g,
Carubv10024256m.g, Carubv10019771m.g, Carubv10002987m.g, Carubv10021267m.g, Carubv10024374m.g, Carubv10004247m.g, Carubv10012979m.g, Carubv10021344m.g, Carubv10027948m.g, Carubv10004313m.g, Carubv10021114m.g, Carubv10010504m.g, Carubv10013361m.g, Carubv10004510m.g, Carubv10005583m.g, Carubv10016658m.g, Carubv10017084m.g, Carubv10021668m.g, Carubv10009763m.g, Carubv10013841m.g, Carubv10016947m.g, Carubv10020816m.g, Carubv10010180m.g, Carubv10002986m.g, Carubv10021978m.g,
Carubv10018916m.g, Carubv10027609m.g, Carubv10006813m.g, Carubv10003652m.g, Carubv10019576m.g, Carubv10012717m.g, Carubv10003749m.g, Carubv10025954m.g, Carubv10017599m.g, Carubv10021367m.g, Carubv10012936m.g, Carubv10010314m.g, Carubv10009486m.g, Carubv10021620m.g, Carubv10017425m.g, Carubv10005859m.g, Carubv10026457m.g, Carubv10013228m.g, Carubv10013618m.g, Carubv10021960m.g, Carubv10019218m.g, Carubv10015638m.g, Carubv10025555m.g, Carubv10012907m.g, Carubv10006431m.g,
Carubv10010376m.g, Carubv10024372m.g, Carubv10018343m.g, Carubv10019523m.g, Carubv10017472m.g, Carubv10009822m.g, Carubv10027107m.g, Carubv10019865m.g, Carubv10006012m.g, Carubv10013334m.g, Carubv10001226m.g, Carubv10020456m.g, Carubv10015801m.g, Carubv10024344m.g, Carubv10024960m.g, Carubv10002794m.g, Carubv10000845m.g, Carubv10026394m.g, Carubv10027033m.g, Carubv10012688m.g, Carubv10002889m.g, Carubv10003183m.g, Carubv10019668m.g, Carubv10025889m.g, Carubv10026661m.g,
Carubv10026226m.g, Carubv10018164m.g, Carubv10005004m.g, Carubv10012151m.g, Carubv10016676m.g, Carubv10022113m.g, Carubv10009150m.g, Carubv10027945m.g, Carubv10002376m.g, Carubv10009915m.g, Carubv10019063m.g, Carubv10014557m.g, Carubv10021032m.g, Carubv10026767m.g, Carubv10016600m.g, Carubv10023550m.g, Carubv10022974m.g, Carubv10005622m.g, Carubv10009860m.g, Carubv10020373m.g, Carubv10002325m.g, Carubv10019278m.g, Carubv10026597m.g, Carubv10021012m.g, Carubv10002098m.g,
Carubv10009006m.g, Carubv10000657m.g, Carubv10007254m.g, Carubv10016120m.g, Carubv10000179m.g, Carubv10023984m.g, Carubv10009007m.g, Carubv10025911m.g, Carubv10024168m.g, Carubv10002760m.g, Carubv10025640m.g, Carubv10008918m.g, Carubv10018265m.g, Carubv10014691m.g, Carubv10019519m.g, Carubv10005023m.g, Carubv10010296m.g, Carubv10027156m.g, Carubv10011327m.g, Carubv10019377m.g, Carubv10001782m.g, Carubv10007089m.g, Carubv10023806m.g, Carubv10005216m.g, Carubv10008164m.g,
Carubv10000095m.g, Carubv10012474m.g, Carubv10001783m.g, Carubv10016938m.g, Carubv10026333m.g, Carubv10023635m.g, Carubv10023174m.g, Carubv10008770m.g, Carubv10011748m.g, Carubv10019455m.g, Carubv10005215m.g, Carubv10025644m.g, Carubv10004840m.g, Carubv10008693m.g, Carubv10028097m.g, Carubv10003842m.g, Carubv10023075m.g, Carubv10026190m.g, Carubv10015683m.g, Carubv10005983m.g, Carubv10014993m.g, Carubv10015298m.g, Carubv10012611m.g, Carubv10004066m.g, Carubv10027181m.g,
Carubv10021118m.g, Carubv10023996m.g, Carubv10016863m.g, Carubv10002004m.g, Carubv10009650m.g, Carubv10010177m.g, Carubv10007370m.g, Carubv10013395m.g, Carubv10026195m.g, Carubv10019704m.g, Carubv10028161m.g, Carubv10010468m.g, Carubv10021243m.g, Carubv10012812m.g, Carubv10004040m.g, Carubv10025980m.g, Carubv10004216m.g, Carubv10018516m.g, Carubv10007034m.g, Carubv10018152m.g, Carubv10015658m.g, Carubv10011975m.g, Carubv10002466m.g, Carubv10009809m.g, Carubv10022087m.g,
Carubv10019681m.g, Carubv10014622m.g, Carubv10015702m.g, Carubv10000318m.g, Carubv10028543m.g, Carubv10009400m.g, Carubv10020004m.g, Carubv10018762m.g, Carubv10001496m.g, Carubv10007899m.g, Carubv10016515m.g, Carubv10022870m.g, Carubv10005850m.g, Carubv10000905m.g, Carubv10003314m.g, Carubv10009311m.g, Carubv10017816m.g, Carubv10006094m.g, Carubv10001456m.g, Carubv10014475m.g, Carubv10007016m.g, Carubv10005176m.g, Carubv10012585m.g, Carubv10009415m.g, Carubv10022415m.g,
Carubv10026907m.g, Carubv10023855m.g, Carubv10016642m.g, Carubv10008407m.g, Carubv10005071m.g, Carubv10027153m.g, Carubv10020370m.g, Carubv10011048m.g, Carubv10018028m.g, Carubv10014383m.g, Carubv10001767m.g, Carubv10005435m.g, Carubv10020707m.g, Carubv10013016m.g, Carubv10012291m.g, Carubv10026251m.g, Carubv10011521m.g, Carubv10015065m.g, Carubv10005223m.g, Carubv10017638m.g, Carubv10013046m.g, Carubv10017071m.g, Carubv10006989m.g, Carubv10023896m.g, Carubv10009303m.g,
Carubv10010510m.g, Carubv10005063m.g, Carubv10000950m.g, Carubv10012801m.g, Carubv10017111m.g, Carubv10002865m.g, Carubv10000279m.g, Carubv10027971m.g, Carubv10004557m.g, Carubv10003153m.g, Carubv10011893m.g, Carubv10001771m.g, Carubv10022743m.g, Carubv10008831m.g, Carubv10013884m.g, Carubv10024215m.g, Carubv10002993m.g, Carubv10025779m.g, Carubv10019330m.g, Carubv10024432m.g, Carubv10023844m.g, Carubv10000396m.g, Carubv10015917m.g, Carubv10017760m.g, Carubv10017439m.g,
Carubv10025800m.g, Carubv10001137m.g, Carubv10025959m.g, Carubv10001336m.g, Carubv10014303m.g, Carubv10019035m.g, Carubv10016902m.g, Carubv10026384m.g, Carubv10014834m.g, Carubv10004905m.g, Carubv10011949m.g, Carubv10005329m.g, Carubv10013963m.g, Carubv10013085m.g, Carubv10009257m.g, Carubv10006190m.g, Carubv10008721m.g, Carubv10012098m.g, Carubv10013510m.g, Carubv10021037m.g, Carubv10021941m.g, Carubv10011052m.g, Carubv10008107m.g, Carubv10016388m.g, Carubv10013770m.g,
Carubv10024820m.g, Carubv10008326m.g, Carubv10008713m.g, Carubv10027022m.g, Carubv10017738m.g, Carubv10023785m.g, Carubv10021561m.g, Carubv10001688m.g, Carubv10013288m.g, Carubv10014142m.g, Carubv10019659m.g, Carubv10020333m.g, Carubv10002924m.g, Carubv10014333m.g, Carubv10011683m.g, Carubv10026295m.g, Carubv10013651m.g, Carubv10015215m.g, Carubv10016275m.g, Carubv10001340m.g, Carubv10011778m.g, Carubv10011698m.g, Carubv10018960m.g, Carubv10003578m.g, Carubv10025350m.g,
Carubv10004748m.g, Carubv10016069m.g, Carubv10028535m.g, Carubv10011226m.g, Carubv10027791m.g, Carubv10012040m.g, Carubv10009925m.g, Carubv10002570m.g, Carubv10004697m.g, Carubv10012605m.g, Carubv10015674m.g, Carubv10000056m.g, Carubv10010469m.g, Carubv10007978m.g, Carubv10017693m.g, Carubv10008290m.g, Carubv10004497m.g, Carubv10000548m.g, Carubv10011071m.g, Carubv10001641m.g, Carubv10026202m.g, Carubv10009462m.g, Carubv10009627m.g, Carubv10022293m.g, Carubv10016557m.g,
Carubv10026414m.g, Carubv10028570m.g, Carubv10026171m.g, Carubv10016086m.g, Carubv10000766m.g, Carubv10020637m.g, Carubv10002025m.g, Carubv10001050m.g, Carubv10009052m.g, Carubv10018041m.g, Carubv10001197m.g, Carubv10002288m.g, Carubv10008169m.g, Carubv10017065m.g, Carubv10017828m.g, Carubv10005238m.g, Carubv10021183m.g, Carubv10027827m.g, Carubv10004864m.g, Carubv10005295m.g, Carubv10005210m.g, Carubv10015086m.g, Carubv10012825m.g, Carubv10004449m.g, Carubv10021647m.g,
Carubv10020871m.g, Carubv10008512m.g, Carubv10014584m.g, Carubv10013910m.g, Carubv10007064m.g, Carubv10023894m.g, Carubv10026945m.g, Carubv10005360m.g, Carubv10007961m.g, Carubv10014526m.g, Carubv10011282m.g, Carubv10023878m.g, Carubv10004845m.g, Carubv10019666m.g, Carubv10007669m.g, Carubv10018712m.g, Carubv10000302m.g, Carubv10008653m.g, Carubv10007596m.g, Carubv10006760m.g, Carubv10024908m.g, Carubv10018812m.g, Carubv10012017m.g, Carubv10012337m.g, Carubv10014719m.g,
Carubv10027931m.g, Carubv10018710m.g, Carubv10009983m.g, Carubv10019182m.g, Carubv10010452m.g, Carubv10014011m.g, Carubv10015894m.g, Carubv10021210m.g, Carubv10027524m.g, Carubv10005981m.g, Carubv10005514m.g, Carubv10011533m.g, Carubv10000745m.g, Carubv10008444m.g, Carubv10016066m.g, Carubv10011933m.g, Carubv10024045m.g, Carubv10012203m.g, Carubv10007558m.g, Carubv10003631m.g, Carubv10002120m.g, Carubv10006369m.g, Carubv10022450m.g, Carubv10028197m.g, Carubv10020121m.g,
Carubv10019922m.g, Carubv10008146m.g, Carubv10000308m.g, Carubv10025456m.g, Carubv10001274m.g, Carubv10026292m.g, Carubv10022414m.g, Carubv10019969m.g, Carubv10014686m.g, Carubv10027095m.g, Carubv10000237m.g, Carubv10021362m.g, Carubv10018513m.g, Carubv10022834m.g, Carubv10000150m.g, Carubv10000489m.g, Carubv10010462m.g, Carubv10014182m.g, Carubv10020051m.g, Carubv10019067m.g, Carubv10023592m.g, Carubv10001030m.g, Carubv10013014m.g, Carubv10004583m.g, Carubv10007188m.g,
Carubv10014276m.g, Carubv10014120m.g, Carubv10014543m.g, Carubv10003800m.g, Carubv10026542m.g, Carubv10012881m.g, Carubv10002315m.g, Carubv10013694m.g, Carubv10009205m.g, Carubv10000247m.g, Carubv10027480m.g, Carubv10025433m.g, Carubv10004306m.g, Carubv10013727m.g, Carubv10009196m.g, Carubv10005109m.g, Carubv10024046m.g, Carubv10026940m.g, Carubv10019655m.g, Carubv10008977m.g, Carubv10000792m.g, Carubv10023777m.g, Carubv10019743m.g, Carubv10018959m.g, Carubv10026504m.g,
Carubv10017244m.g, Carubv10005432m.g, Carubv10008376m.g, Carubv10007323m.g, Carubv10009571m.g, Carubv10021751m.g, Carubv10007088m.g, Carubv10019981m.g, Carubv10012559m.g, Carubv10024817m.g, Carubv10001020m.g, Carubv10003523m.g, Carubv10015473m.g, Carubv10024012m.g, Carubv10014723m.g, Carubv10005282m.g, Carubv10012161m.g, Carubv10001392m.g, Carubv10016232m.g, Carubv10021971m.g, Carubv10015464m.g, Carubv10007362m.g, Carubv10019863m.g, Carubv10022340m.g, Carubv10024558m.g,
Carubv10005630m.g, Carubv10024054m.g, Carubv10007090m.g, Carubv10015821m.g, Carubv10023642m.g, Carubv10020337m.g, Carubv10027195m.g, Carubv10011198m.g, Carubv10022603m.g, Carubv10009616m.g, Carubv10016233m.g, Carubv10002480m.g, Carubv10008434m.g, Carubv10000617m.g, Carubv10002857m.g, Carubv10013816m.g, Carubv10003620m.g, Carubv10015510m.g, Carubv10001658m.g, Carubv10009867m.g, Carubv10007996m.g, Carubv10013743m.g, Carubv10009610m.g, Carubv10026044m.g, Carubv10028018m.g,
Carubv10020095m.g, Carubv10003175m.g, Carubv10020622m.g, Carubv10016473m.g, Carubv10009752m.g, Carubv10007405m.g, Carubv10002160m.g, Carubv10028356m.g, Carubv10023236m.g, Carubv10017633m.g, Carubv10028588m.g, Carubv10011780m.g, Carubv10010824m.g, Carubv10011631m.g, Carubv10007749m.g, Carubv10011178m.g, Carubv10019725m.g, Carubv10020310m.g, Carubv10002807m.g, Carubv10027703m.g, Carubv10020176m.g, Carubv10025981m.g, Carubv10015734m.g, Carubv10004436m.g, Carubv10009749m.g,
Carubv10017660m.g, Carubv10003709m.g, Carubv10005591m.g, Carubv10015681m.g, Carubv10012561m.g, Carubv10008134m.g, Carubv10026239m.g, Carubv10005590m.g, Carubv10009976m.g, Carubv10020602m.g, Carubv10024932m.g, Carubv10026667m.g, Carubv10012920m.g, Carubv10010417m.g, Carubv10023669m.g, Carubv10015673m.g, Carubv10005887m.g, Carubv10009392m.g, Carubv10006579m.g, Carubv10025589m.g, Carubv10016073m.g, Carubv10013811m.g, Carubv10009491m.g, Carubv10008455m.g, Carubv10020464m.g,
Carubv10002027m.g, Carubv10006022m.g, Carubv10028424m.g, Carubv10008058m.g, Carubv10015401m.g, Carubv10021043m.g, Carubv10003363m.g, Carubv10003525m.g, Carubv10026421m.g, Carubv10003669m.g, Carubv10019807m.g, Carubv10000907m.g, Carubv10010513m.g, Carubv10017177m.g, Carubv10027145m.g, Carubv10020651m.g, Carubv10028249m.g, Carubv10000342m.g, Carubv10020362m.g, Carubv10014094m.g, Carubv10020976m.g, Carubv10005008m.g, Carubv10019709m.g, Carubv10001643m.g, Carubv10004087m.g,
Carubv10009309m.g, Carubv10019605m.g, Carubv10019977m.g, Carubv10026820m.g, Carubv10022796m.g, Carubv10021760m.g, Carubv10017175m.g, Carubv10026665m.g, Carubv10024879m.g, Carubv10000146m.g, Carubv10009399m.g, Carubv10002652m.g, Carubv10022732m.g, Carubv10017167m.g, Carubv10008672m.g, Carubv10026923m.g, Carubv10005270m.g, Carubv10009722m.g, Carubv10024972m.g, Carubv10007004m.g, Carubv10023081m.g, Carubv10027701m.g, Carubv10012378m.g, Carubv10014975m.g, Carubv10023387m.g,
Carubv10009812m.g, Carubv10016003m.g, Carubv10005430m.g, Carubv10013921m.g, Carubv10008594m.g, Carubv10011650m.g, Carubv10015434m.g, Carubv10020320m.g, Carubv10022724m.g, Carubv10020457m.g, Carubv10012202m.g, Carubv10003648m.g, Carubv10019843m.g, Carubv10004923m.g, Carubv10024728m.g, Carubv10028003m.g, Carubv10008846m.g, Carubv10024028m.g, Carubv10010115m.g, Carubv10025755m.g, Carubv10011772m.g, Carubv10014970m.g, Carubv10016556m.g, Carubv10000437m.g, Carubv10028460m.g,
Carubv10027957m.g, Carubv10022616m.g, Carubv10028075m.g, Carubv10009709m.g, Carubv10015903m.g, Carubv10021087m.g, Carubv10019803m.g, Carubv10009696m.g, Carubv10026814m.g, Carubv10021442m.g, Carubv10002914m.g, Carubv10022056m.g, Carubv10026904m.g, Carubv10018295m.g, Carubv10009079m.g, Carubv10000659m.g, Carubv10028554m.g, Carubv10007297m.g, Carubv10004140m.g, Carubv10001833m.g, Carubv10011408m.g, Carubv10000256m.g, Carubv10009264m.g, Carubv10025053m.g, Carubv10007769m.g,
Carubv10011871m.g, Carubv10009918m.g, Carubv10015923m.g, Carubv10015447m.g, Carubv10006197m.g, Carubv10009394m.g, Carubv10020589m.g, Carubv10021916m.g, Carubv10019720m.g, Carubv10007340m.g, Carubv10015346m.g, Carubv10023601m.g, Carubv10004725m.g, Carubv10023378m.g, Carubv10001858m.g, Carubv10028176m.g, Carubv10024197m.g, Carubv10019429m.g, Carubv10018754m.g, Carubv10003974m.g, Carubv10019682m.g, Carubv10014949m.g, Carubv10027333m.g, Carubv10007827m.g, Carubv10027686m.g,
Carubv10019300m.g, Carubv10011694m.g, Carubv10015927m.g, Carubv10003661m.g, Carubv10028133m.g, Carubv10006068m.g, Carubv10006955m.g, Carubv10014934m.g, Carubv10014703m.g, Carubv10009090m.g, Carubv10024112m.g, Carubv10024639m.g, Carubv10016400m.g, Carubv10018350m.g, Carubv10003022m.g, Carubv10009476m.g, Carubv10021131m.g, Carubv10021595m.g, Carubv10018357m.g, Carubv10002776m.g, Carubv10006402m.g, Carubv10021946m.g, Carubv10017532m.g, Carubv10008756m.g, Carubv10027112m.g,
Carubv10008513m.g, Carubv10023936m.g, Carubv10011251m.g, Carubv10004547m.g, Carubv10001394m.g, Carubv10001535m.g, Carubv10001741m.g, Carubv10004127m.g, Carubv10011146m.g, Carubv10017095m.g, Carubv10003459m.g, Carubv10015675m.g, Carubv10014908m.g, Carubv10023180m.g, Carubv10006915m.g, Carubv10028315m.g, Carubv10014478m.g, Carubv10023735m.g, Carubv10004610m.g, Carubv10022273m.g, Carubv10018459m.g, Carubv10000622m.g, Carubv10024308m.g, Carubv10006964m.g, Carubv10003701m.g,
Carubv10011543m.g, Carubv10005081m.g, Carubv10006472m.g, Carubv10028679m.g, Carubv10003637m.g, Carubv10025264m.g, Carubv10023725m.g, Carubv10011987m.g, Carubv10007124m.g, Carubv10006961m.g, Carubv10019024m.g, Carubv10021749m.g, Carubv10007235m.g, Carubv10000578m.g, Carubv10006143m.g, Carubv10002453m.g, Carubv10021461m.g, Carubv10022984m.g, Carubv10006700m.g, Carubv10025045m.g, Carubv10006577m.g, Carubv10024952m.g, Carubv10018376m.g, Carubv10007791m.g, Carubv10025503m.g,
Carubv10001357m.g, Carubv10019518m.g, Carubv10017628m.g, Carubv10016719m.g, Carubv10017920m.g, Carubv10024100m.g, Carubv10001907m.g, Carubv10012336m.g, Carubv10004949m.g, Carubv10009765m.g, Carubv10000344m.g, Carubv10010284m.g, Carubv10026795m.g, Carubv10005646m.g, Carubv10028548m.g, Carubv10026744m.g, Carubv10007781m.g, Carubv10019070m.g, Carubv10028095m.g, Carubv10026076m.g, Carubv10011964m.g, Carubv10000819m.g, Carubv10000460m.g, Carubv10012169m.g, Carubv10002320m.g,
Carubv10011552m.g, Carubv10005275m.g, Carubv10005575m.g, Carubv10011760m.g, Carubv10021313m.g, Carubv10020944m.g, Carubv10021832m.g, Carubv10027504m.g, Carubv10019119m.g, Carubv10006236m.g, Carubv10024103m.g, Carubv10003834m.g, Carubv10006960m.g, Carubv10003651m.g, Carubv10009959m.g, Carubv10026336m.g, Carubv10028296m.g, Carubv10006922m.g, Carubv10012891m.g, Carubv10008851m.g, Carubv10006578m.g, Carubv10010275m.g, Carubv10023652m.g, Carubv10013663m.g, Carubv10024709m.g,
Carubv10019975m.g, Carubv10009061m.g, Carubv10012918m.g, Carubv10016154m.g, Carubv10001665m.g, Carubv10021770m.g, Carubv10012003m.g, Carubv10018933m.g, Carubv10006929m.g, Carubv10015295m.g, Carubv10018198m.g, Carubv10002243m.g, Carubv10005740m.g, Carubv10025754m.g, Carubv10023252m.g, Carubv10010093m.g, Carubv10022599m.g, Carubv10026860m.g, Carubv10012733m.g, Carubv10004700m.g, Carubv10004059m.g, Carubv10003707m.g, Carubv10011477m.g, Carubv10013655m.g, Carubv10015502m.g,
Carubv10000706m.g, Carubv10028152m.g, Carubv10001963m.g, Carubv10006270m.g, Carubv10001590m.g, Carubv10014398m.g, Carubv10001683m.g, Carubv10028145m.g, Carubv10003982m.g, Carubv10010308m.g, Carubv10006421m.g, Carubv10013695m.g, Carubv10017872m.g, Carubv10005858m.g, Carubv10026922m.g, Carubv10025054m.g, Carubv10006317m.g, Carubv10005566m.g, Carubv10020743m.g, Carubv10019788m.g, Carubv10000749m.g, Carubv10026182m.g, Carubv10003339m.g, Carubv10011991m.g, Carubv10005118m.g,
Carubv10017196m.g, Carubv10005937m.g, Carubv10022515m.g, Carubv10002513m.g, Carubv10023251m.g, Carubv10019189m.g, Carubv10016585m.g, Carubv10013133m.g, Carubv10015574m.g, Carubv10023582m.g, Carubv10013982m.g, Carubv10014038m.g, Carubv10009882m.g, Carubv10014282m.g, Carubv10012247m.g, Carubv10000761m.g, Carubv10013833m.g, Carubv10017925m.g, Carubv10021379m.g, Carubv10002293m.g, Carubv10003041m.g, Carubv10021826m.g, Carubv10004722m.g, Carubv10025093m.g, Carubv10020802m.g,
Carubv10015469m.g, Carubv10009358m.g, Carubv10012630m.g, Carubv10004664m.g, Carubv10006259m.g, Carubv10025026m.g, Carubv10023815m.g, Carubv10011294m.g, Carubv10000988m.g, Carubv10008767m.g, Carubv10008568m.g, Carubv10012831m.g, Carubv10000966m.g, Carubv10005224m.g, Carubv10028580m.g, Carubv10008992m.g, Carubv10024573m.g, Carubv10019755m.g, Carubv10011109m.g, Carubv10012350m.g, Carubv10019072m.g, Carubv10021338m.g, Carubv10016738m.g, Carubv10014090m.g, Carubv10006817m.g,
Carubv10027742m.g, Carubv10014984m.g, Carubv10022995m.g, Carubv10011316m.g, Carubv10024172m.g, Carubv10024299m.g, Carubv10013671m.g, Carubv10008366m.g, Carubv10026673m.g, Carubv10000196m.g, Carubv10028231m.g, Carubv10022359m.g, Carubv10004551m.g, Carubv10019178m.g, Carubv10004506m.g, Carubv10021246m.g, Carubv10001516m.g, Carubv10002707m.g, Carubv10026299m.g, Carubv10018508m.g, Carubv10009760m.g, Carubv10011958m.g, Carubv10023674m.g, Carubv10026759m.g, Carubv10004360m.g,
Carubv10011554m.g, Carubv10018877m.g, Carubv10025334m.g, Carubv10012875m.g, Carubv10001866m.g, Carubv10026909m.g, Carubv10011600m.g, Carubv10011888m.g, Carubv10014210m.g, Carubv10000682m.g, Carubv10020766m.g, Carubv10017917m.g, Carubv10007712m.g, Carubv10022581m.g, Carubv10022857m.g, Carubv10009901m.g, Carubv10003016m.g, Carubv10011576m.g, Carubv10025324m.g, Carubv10018009m.g, Carubv10026135m.g, Carubv10006894m.g, Carubv10010268m.g, Carubv10002308m.g, Carubv10013285m.g,
Carubv10020705m.g, Carubv10004874m.g, Carubv10027599m.g, Carubv10023543m.g, Carubv10025957m.g, Carubv10024986m.g, Carubv10007139m.g, Carubv10001136m.g, Carubv10008828m.g, Carubv10015474m.g, Carubv10026690m.g, Carubv10028436m.g, Carubv10008247m.g, Carubv10023605m.g, Carubv10000254m.g, Carubv10003832m.g, Carubv10028652m.g, Carubv10009369m.g, Carubv10016104m.g, Carubv10006379m.g, Carubv10028367m.g, Carubv10028272m.g, Carubv10012303m.g, Carubv10006447m.g, Carubv10023317m.g,
Carubv10002010m.g, Carubv10003362m.g, Carubv10025990m.g, Carubv10027447m.g, Carubv10023613m.g, Carubv10019154m.g, Carubv10026127m.g, Carubv10004377m.g, Carubv10025960m.g, Carubv10026403m.g, Carubv10015423m.g, Carubv10016266m.g, Carubv10004067m.g, Carubv10006709m.g, Carubv10001076m.g, Carubv10024812m.g, Carubv10006680m.g, Carubv10006731m.g, Carubv10008400m.g, Carubv10008543m.g, Carubv10010431m.g, Carubv10002076m.g, Carubv10019937m.g, Carubv10019730m.g, Carubv10003738m.g,
Carubv10018283m.g, Carubv10008425m.g, Carubv10013220m.g, Carubv10015190m.g, Carubv10001130m.g, Carubv10025149m.g, Carubv10016060m.g, Carubv10021044m.g, Carubv10000168m.g, Carubv10028275m.g, Carubv10022801m.g, Carubv10023769m.g, Carubv10002094m.g, Carubv10011702m.g, Carubv10011525m.g, Carubv10008510m.g, Carubv10007099m.g, Carubv10022504m.g, Carubv10014967m.g, Carubv10028247m.g, Carubv10027503m.g, Carubv10019647m.g, Carubv10026879m.g, Carubv10025688m.g, Carubv10003350m.g,
Carubv10027756m.g, Carubv10005187m.g, Carubv10009295m.g, Carubv10016144m.g, Carubv10007616m.g, Carubv10020979m.g, Carubv10021152m.g, Carubv10009533m.g, Carubv10013017m.g, Carubv10027988m.g, Carubv10010717m.g, Carubv10024868m.g, Carubv10014638m.g, Carubv10022689m.g, Carubv10023002m.g, Carubv10004566m.g, Carubv10013371m.g, Carubv10020752m.g, Carubv10022187m.g, Carubv10011879m.g, Carubv10014215m.g, Carubv10010650m.g, Carubv10019825m.g, Carubv10016748m.g, Carubv10019920m.g,
Carubv10018073m.g, Carubv10027144m.g, Carubv10016572m.g, Carubv10014752m.g, Carubv10026588m.g, Carubv10022287m.g, Carubv10001830m.g, Carubv10000498m.g, Carubv10011204m.g, Carubv10019814m.g, Carubv10014064m.g, Carubv10018802m.g, Carubv10022348m.g, Carubv10014135m.g, Carubv10003322m.g, Carubv10010137m.g, Carubv10000707m.g, Carubv10017433m.g, Carubv10023876m.g, Carubv10004512m.g, Carubv10022812m.g, Carubv10018919m.g, Carubv10023823m.g, Carubv10005811m.g, Carubv10004211m.g,
Carubv10001304m.g, Carubv10020719m.g, Carubv10014341m.g, Carubv10025671m.g, Carubv10020759m.g, Carubv10010486m.g, Carubv10027143m.g, Carubv10005797m.g, Carubv10000311m.g, Carubv10027474m.g, Carubv10026930m.g, Carubv10016206m.g, Carubv10017450m.g, Carubv10024647m.g, Carubv10010829m.g, Carubv10009443m.g, Carubv10028228m.g, Carubv10013357m.g, Carubv10004528m.g, Carubv10013094m.g, Carubv10018420m.g, Carubv10015905m.g, Carubv10021498m.g, Carubv10028476m.g, Carubv10002949m.g,
Carubv10011077m.g, Carubv10012472m.g, Carubv10002516m.g, Carubv10025681m.g, Carubv10024731m.g, Carubv10009458m.g, Carubv10028245m.g, Carubv10013180m.g, Carubv10021988m.g, Carubv10022632m.g, Carubv10011506m.g, Carubv10001170m.g, Carubv10015552m.g, Carubv10002638m.g, Carubv10008200m.g, Carubv10018953m.g, Carubv10008947m.g, Carubv10028240m.g, Carubv10019718m.g, Carubv10011587m.g, Carubv10020468m.g, Carubv10017349m.g, Carubv10007266m.g, Carubv10006234m.g, Carubv10008222m.g,
Carubv10005485m.g, Carubv10027212m.g, Carubv10024316m.g, Carubv10024950m.g, Carubv10026854m.g, Carubv10026351m.g, Carubv10012971m.g, Carubv10010886m.g, Carubv10020358m.g, Carubv10010391m.g, Carubv10005674m.g, Carubv10011449m.g, Carubv10022482m.g, Carubv10018426m.g, Carubv10017238m.g, Carubv10005610m.g, Carubv10006619m.g, Carubv10016166m.g, Carubv10027343m.g, Carubv10006939m.g, Carubv10018554m.g, Carubv10015700m.g, Carubv10021804m.g, Carubv10021339m.g, Carubv10005978m.g,
Carubv10000780m.g, Carubv10012644m.g, Carubv10003559m.g, Carubv10026455m.g, Carubv10022633m.g, Carubv10015454m.g, Carubv10011546m.g, Carubv10004071m.g, Carubv10002873m.g, Carubv10022575m.g, Carubv10009110m.g, Carubv10015906m.g, Carubv10009797m.g, Carubv10020742m.g, Carubv10018608m.g, Carubv10026580m.g, Carubv10005147m.g, Carubv10026679m.g, Carubv10012531m.g, Carubv10020154m.g, Carubv10006954m.g, Carubv10016222m.g, Carubv10020111m.g, Carubv10004004m.g, Carubv10007814m.g,
Carubv10026163m.g, Carubv10015460m.g, Carubv10026972m.g, Carubv10027987m.g, Carubv10000488m.g, Carubv10026525m.g, Carubv10010657m.g, Carubv10005311m.g, Carubv10004995m.g, Carubv10025398m.g, Carubv10008084m.g, Carubv10005687m.g, Carubv10022587m.g, Carubv10026984m.g, Carubv10026263m.g, Carubv10026289m.g, Carubv10003654m.g, Carubv10017758m.g, Carubv10023703m.g, Carubv10001217m.g, Carubv10023537m.g, Carubv10000366m.g, Carubv10026640m.g, Carubv10026463m.g, Carubv10010530m.g,
Carubv10009411m.g, Carubv10003386m.g, Carubv10005429m.g, Carubv10003254m.g, Carubv10025585m.g, Carubv10024039m.g, Carubv10004578m.g, Carubv10018813m.g, Carubv10001472m.g, Carubv10024227m.g, Carubv10017546m.g, Carubv10013356m.g, Carubv10017220m.g, Carubv10024190m.g, Carubv10004737m.g, Carubv10008314m.g, Carubv10002126m.g, Carubv10013761m.g, Carubv10026858m.g, Carubv10024234m.g, Carubv10021532m.g, Carubv10006355m.g, Carubv10024895m.g, Carubv10016843m.g, Carubv10021077m.g,
Carubv10005623m.g, Carubv10017850m.g, Carubv10020164m.g, Carubv10003119m.g, Carubv10023235m.g, Carubv10012582m.g, Carubv10021578m.g, Carubv10010863m.g, Carubv10016704m.g, Carubv10027451m.g, Carubv10017759m.g, Carubv10020993m.g, Carubv10015323m.g, Carubv10004997m.g, Carubv10000151m.g, Carubv10016340m.g, Carubv10002417m.g, Carubv10024353m.g, Carubv10002515m.g, Carubv10004491m.g, Carubv10023319m.g, Carubv10014491m.g, Carubv10002654m.g, Carubv10023139m.g, Carubv10002845m.g,
Carubv10008726m.g, Carubv10009750m.g, Carubv10024849m.g, Carubv10009562m.g, Carubv10013028m.g, Carubv10016010m.g, Carubv10020295m.g, Carubv10005751m.g, Carubv10013376m.g, Carubv10021194m.g, Carubv10004322m.g, Carubv10024237m.g, Carubv10024369m.g, Carubv10012967m.g, Carubv10010672m.g, Carubv10004706m.g, Carubv10017767m.g, Carubv10019767m.g, Carubv10025821m.g, Carubv10015831m.g, Carubv10013586m.g, Carubv10018955m.g, Carubv10011527m.g, Carubv10027964m.g, Carubv10025732m.g

Regulon: Carubv10017537m.g targets
